Glycine, serine and threonine metabolism - Pantoea allii
KEGG pathway palt00260
Organism: Pantoea allii (Prokaryotes > Bacteria > Enterobacteria > Pantoea)
Projected from a reference pathway through KEGG orthologs, so not all of it need apply to this organism.
Only part of this genome's gene assignments is listed here.
Class: Metabolism > Amino acid metabolism

## Threonine biosynthesis, aspartate => homoserine => threonine (module M00018, partly present)
Step 1: L-Aspartate => 4-Phospho-L-aspartate. ATP + L-Aspartate <=> ADP + 4-Phospho-L-aspartate (R00480, EC 2.7.2.4). Catalysed by aspartate kinase: lysC (ACRPH8_20680); bifunctional aspartokinase / homoserine dehydrogenase 1: thrA (ACRPH8_18690).
Step 2: 4-Phospho-L-aspartate => L-Aspartate 4-semialdehyde. L-Aspartate 4-semialdehyde + Orthophosphate + NADP+ <=> 4-Phospho-L-aspartate + NADPH + H+ (R02291, EC 1.2.1.11). Catalysed by aspartate-semialdehyde dehydrogenase: asd (ACRPH8_01730).
Step 3: L-Aspartate 4-semialdehyde <=> L-Homoserine. L-Homoserine + NAD+ <=> L-Aspartate 4-semialdehyde + NADH + H+ (R01773, EC 1.1.1.3). Catalysed by bifunctional aspartokinase / homoserine dehydrogenase 1: thrA. Alternatively: L-Homoserine + NADP+ <=> L-Aspartate 4-semialdehyde + NADPH + H+ (R01775, EC 1.1.1.3). Catalysed by bifunctional aspartokinase / homoserine dehydrogenase 1: thrA.
Step 4: L-Homoserine => O-Phospho-L-homoserine. ATP + L-Homoserine <=> ADP + O-Phospho-L-homoserine (R01771, EC 2.7.1.39). Catalysed by homoserine kinase: thrB (ACRPH8_18685).
Step 5: O-Phospho-L-homoserine => L-Threonine. Reaction R01466.

## Serine biosynthesis, glycerate-3P => serine (module M00020, partly present)
Step 1: 3-Phospho-D-glycerate <=> 3-Phosphonooxypyruvate. Reaction R01513.
Step 2: 3-Phosphonooxypyruvate <=> O-Phospho-L-serine. O-Phospho-L-serine + 2-Oxoglutarate <=> 3-Phosphonooxypyruvate + L-Glutamate (R04173, EC 2.6.1.52). Catalysed by phosphoserine aminotransferase: serC (ACRPH8_14970).
Step 3: O-Phospho-L-serine => L-Serine. O-Phospho-L-serine + H2O <=> L-Serine + Orthophosphate (R00582, EC 3.1.3.3). Catalysed by phosphoserine phosphatase: serB (ACRPH8_18885).

## Glycine cleavage system (module M00621, partly present)
Step 1: Glycine + Lipoylprotein => [Protein]-S8-aminomethyldihydrolipoyllysine + CO2. Reaction R03425.
Step 2: [Protein]-S8-aminomethyldihydrolipoyllysine + Tetrahydrofolate <=> Dihydrolipoylprotein + 5,10-Methylenetetrahydrofolate + Ammonia (R04125, EC 2.1.2.10). Catalysed by glycine cleavage system T protein (aminomethyltransferase): gcvT (ACRPH8_04550).
Step 3: Dihydrolipoylprotein => Lipoylprotein. Dihydrolipoylprotein + NAD+ <=> Lipoylprotein + NADH + H+ (R03815, EC 1.8.1.4). Catalysed by dihydrolipoyl dehydrogenase: lpdA (ACRPH8_18230).
Step 4: From the substrate of step 2: Glycine + Tetrahydrofolate => Ammonia + 5,10-Methylenetetrahydrofolate. Glycine + Tetrahydrofolate + NAD+ <=> 5,10-Methylenetetrahydrofolate + Ammonia + CO2 + NADH + H+ (R01221, EC 1.4.1.27). Catalysed by dihydrolipoyl dehydrogenase: lpdA; glycine cleavage system T protein (aminomethyltransferase): gcvT.

## Further reactions
- Choline => Betaine aldehyde. Choline + Acceptor <=> Betaine aldehyde + Reduced acceptor (R01025, EC 1.1.99.1). Catalysed by choline dehydrogenase: betA (ACRPH8_09640).
- L-Threonine <=> Glycine. L-Threonine <=> Glycine + Acetaldehyde (R00751, EC 4.1.2.48). Catalysed by threonine aldolase: ltaE (ACRPH8_15085).
- Glycine <=> L-Allothreonine. L-Allothreonine <=> Glycine + Acetaldehyde (R06171, EC 4.1.2.48). Catalysed by threonine aldolase: ltaE.
- L-Allothreonine => L-2-Amino-3-oxobutanoic acid. L-Allothreonine + NADP+ <=> L-2-Amino-3-oxobutanoic acid + NADPH + H+ (R10851, EC 1.1.1.381). Catalysed by 3-hydroxy acid dehydrogenase / malonic semialdehyde reductase: ydfG (ACRPH8_10700).
- D-Serine <=> Pyruvate. D-Serine <=> Pyruvate + Ammonia (R00221, EC 4.3.1.18). Catalysed by D-serine dehydratase: dsdA (ACRPH8_04745).
- L-Serine => Phosphatidylserine. CDP-diacylglycerol + L-Serine <=> CMP + Phosphatidylserine (R01800, EC 2.7.8.8). Catalysed by CDP-diacylglycerol---serine O-phosphatidyltransferase: pssA (ACRPH8_05280).
- D-Glycerate <=> Hydroxypyruvate. D-Glycerate + NAD+ <=> Hydroxypyruvate + NADH + H+ (R01388, EC 1.1.1.29, 1.1.1.81). Catalysed by glycerate dehydrogenase: ACRPH8_22630; glyoxylate/hydroxypyruvate/2-ketogluconate reductase: ghrB (ACRPH8_00060).
- D-Glycerate <=> Hydroxypyruvate. D-Glycerate + NADP+ <=> Hydroxypyruvate + NADPH + H+ (R01392, EC 1.1.1.79, 1.1.1.81). Catalysed by glyoxylate/hydroxypyruvate/2-ketogluconate reductase: ghrB.
- 2-Phospho-D-glycerate <=> 3-Phospho-D-glycerate (R01518, EC 5.4.2.11). Catalysed by 2,3-bisphosphoglycerate-dependent phosphoglycerate mutase: gpmA (ACRPH8_15765); 2,3-bisphosphoglycerate-dependent phosphoglycerate mutase: gpmB (ACRPH8_18720).
